(R)-pantothenate biosynthesis in Nostoc punctiforme PCC 73102

Class: Cofactor biosynthesis. Proteins placed by automatic annotation (unreviewed entries).

Sub-pathway: (R)-pantoate from 3-methyl-2-oxobutanoate
Step 1 of 2: 3-methyl-2-oxobutanoate hydroxymethyltransferase (EC 2.1.2.11). Genes: panB (Npun_R4193, B2J8T0)
  (6R)-5,10-methylene-5,6,7,8-tetrahydrofolate + 3-methyl-2-oxobutanoate + H2O = 2-dehydropantoate + (6S)-5,6,7,8-tetrahydrofolate [RHEA:11824]

Sub-pathway: (R)-pantothenate from (R)-pantoate and beta-alanine
Step 1 of 1: pantoate--beta-alanine ligase (AMP-forming) (EC 6.3.2.1); (d)CMP kinase (EC 2.7.4.25). Genes: panC/cmk (Npun_R6492, B2IZB3)
  (R)-pantoate + beta-alanine + ATP = (R)-pantothenate + AMP + diphosphate + H(+) [RHEA:10912]
  dCMP + ATP = dCDP + ADP [RHEA:25094]
  CMP + ATP = CDP + ADP [RHEA:11600]
